RIG-I-like receptor signaling pathway - Charadrius vociferus (killdeer)
KEGG pathway cvf04622
Organism: Charadrius vociferus (killdeer) (Eukaryotes > Animals > Birds > other Neoaves)
The steps and any description are KEGG's general ones. This genome's genes are matched to them by orthology.
Class: Organismal Systems > Immune system

Specific families of pattern recognition receptors are responsible for detecting viral pathogens and generating innate immune responses. Non-self RNA appearing in a cell as a result of intracellular viral replication is recognized by a family of cytosolic RNA helicases termed RIG-I-like receptors (RLRs). The RLR proteins include RIG-I, MDA5, and LGP2 and are expressed in both immune and nonimmune cells. Upon recognition of viral nucleic acids, RLRs recruit specific intracellular adaptor proteins to initiate signaling pathways that lead to the synthesis of type I interferon and other inflammatory cytokines, which are important for eliminating viruses.

## Interactions and regulation (reference wiring, genes placed by orthology)
- TRIM25 activates RIGI by ubiquitination.
- RIGI activates MAVS.
- MAVS binds TRAF3, TRADD, TRAF2 and TRAF6.
- TRADD binds TRAF3, TANK and the complex of FADD + RIPK1.
- TRAF3 binds TANK.
- TRAF2 activates MAP3K7.
- MAP3K7 indirectly activates NFKB1 and MAPK13 group (MAPK13, MAPK14, MAPK12, MAPK11).
- NFKB1 induces expression of 104292172 [IFNA]/104296060 [IFNA], 104287685 [IFNB], 104288018 [IL8] group (104288018 [IL8], 104288315 [IL8], 104288316 [IL8], 104288319 [IL8]) and IL12A/IL12B.
- TRAF6 activates MAP3K1/104287132 [MAP3K1].
- MAP3K1/104287132 [MAP3K1] indirectly activates NFKB1, MAPK10/MAPK8/MAPK9 and MAPK13 group.
- CYLD/104283995 [CYLD] inhibits RIGI.
- RNF125 inhibits RIGI by ubiquitination.
- ATG5 binds RIGI and MAVS.
- STING1 binds MAVS.
- SIKE1 inhibits IKBKE.
- DDX3X binds TBK1.
- ADAR inhibits RNA.
- DHX58 inhibits RIGI.
- DHX58 activates IFIH1.
- IFIH1 activates MAVS.
- TKFC inhibits IFIH1.
- RNF125 inhibits IFIH1 by ubiquitination.
- ZNFX1 activates MAVS.
- NLRX1 inhibits MAVS.
- The complex of IKBKE + TBK1 activates IRF7 by phosphorylation.
- IRF7 induces expression of 104292172 [IFNA]/104296060 [IFNA] and 104287685 [IFNB].
- FADD activates the complex of CASP8 + CASP10.
- The complex of CASP8 + CASP10 indirectly activates the complex of CHUK + IKBKB.
- IKBKB phosphorylates NFKBIA.
- NFKBIA dissociates from NFKB1.

## Genes
- RIGI (104286640): probable ATP-dependent RNA helicase DDX58 [K12646; EC 5.6.2.6]
- IFIH1 (104294922): LOW QUALITY PROTEIN: interferon-induced helicase C domain-containing protein 1 [K12647; EC 5.6.2.6]
- ZNFX1 (104293953): LOW QUALITY PROTEIN: NFX1-type zinc finger-containing protein 1 [K27391]
- MAVS (104284246): LOW QUALITY PROTEIN: mitochondrial antiviral-signaling protein [K12648]
- DHX58 (104294783): probable ATP-dependent RNA helicase DHX58 [K12649; EC 5.6.2.6]
- TRAF3 (104291770): TNF receptor-associated factor 3 isoform X1 [K03174]
- TANK (104294928): TRAF family member-associated NF-kappa-B activator [K12650]
- AZI2 (104283914): 5-azacytidine-induced protein 2 [K12651]
- TBK1 (104288935): serine/threonine-protein kinase TBK1 [K05410; EC 2.7.11.10]
- IKBKE (104289285): inhibitor of nuclear factor kappa-B kinase subunit epsilon [K07211; EC 2.7.11.10]
- IRF7 (104290298): interferon regulatory factor 7 [K09447]
- 104292172: interferon alpha-13-like [K05414]
- 104296060: interferon beta-like [K05414]
- 104287685: interferon-like [K05415]
- TRADD (104290392): tumor necrosis factor receptor type 1-associated DEATH domain protein [K03171]
- FADD (104287571): FAS-associated death domain protein [K02373]
- RIPK1 (104286653): receptor-interacting serine/threonine-protein kinase 1 [K02861; EC 2.7.11.1]
- CASP8 (104290991): caspase-8 [K04398; EC 3.4.22.61]
- CASP10 (104290990): caspase-10 [K04400; EC 3.4.22.63]
- CHUK (104283555): inhibitor of nuclear factor kappa-B kinase subunit alpha [K04467; EC 2.7.11.10]
- IKBKB (104285155): inhibitor of nuclear factor kappa-B kinase subunit beta [K07209; EC 2.7.11.10]
- NFKBIA (104288240): NF-kappa-B inhibitor alpha [K04734]
- NFKB1 (104286863): nuclear factor NF-kappa-B p105 subunit [K02580]
- TRAF2 (104291072): TNF receptor-associated factor 2 [K03173; EC 2.3.2.27]
- MAP3K7 (104288670): mitogen-activated protein kinase kinase kinase 7 isoform X1 [K04427; EC 2.7.11.25]
- TRAF6 (104295805): TNF receptor-associated factor 6 isoform X1 [K03175; EC 2.3.2.27]
- 104287132: mitogen-activated protein kinase kinase kinase 1-like [K04416; EC 2.7.11.25]
- MAP3K1 (104294997): mitogen-activated protein kinase kinase kinase 1 [K04416; EC 2.7.11.25]
- MAPK10 (104285473): mitogen-activated protein kinase 10 isoform X1 [K04440; EC 2.7.11.24]
- MAPK8 (104289724): mitogen-activated protein kinase 8 isoform X1 [K04440; EC 2.7.11.24]
- MAPK9 (104293102): mitogen-activated protein kinase 9 isoform X1 [K04440; EC 2.7.11.24]
- MAPK13 (104292348): mitogen-activated protein kinase 13 [K04441; EC 2.7.11.24]
- MAPK14 (104292365): mitogen-activated protein kinase 14 [K04441; EC 2.7.11.24]
- MAPK12 (104285259): mitogen-activated protein kinase 12 [K04441; EC 2.7.11.24]
- MAPK11 (104285227): mitogen-activated protein kinase 11 [K04441; EC 2.7.11.24]
- 104288018: growth-regulated alpha protein-like [K10030]
- 104288315: interleukin-8 isoform X1 [K10030]
- 104288316: interleukin-8-like [K10030]
- 104288319: interleukin-8-like [K10030]
- IL12A (104285963): interleukin-12 subunit alpha [K05406]
- IL12B (104283845): LOW QUALITY PROTEIN: interleukin-12 subunit beta [K05425]
- ADAR (104290841): double-stranded RNA-specific adenosine deaminase [K12968; EC 3.5.4.37]
- TRIM25 (104282162): E3 ubiquitin/ISG15 ligase TRIM25 [K10652; EC 2.3.2.27]
- 104283995: ubiquitin carboxyl-terminal hydrolase CYLD-like [K08601; EC 3.4.19.12]
- CYLD (104286470): LOW QUALITY PROTEIN: ubiquitin carboxyl-terminal hydrolase CYLD [K08601; EC 3.4.19.12]
- RNF125 (104287296): LOW QUALITY PROTEIN: E3 ubiquitin-protein ligase RNF125 [K12170; EC 2.3.2.27]
- ATG5 (104294260): autophagy protein 5 [K08339]
- NLRX1 (104284173): NLR family member X1 [K12653]
- STING1 (104291456): stimulator of interferon genes protein [K12654]
- SIKE1 (104289526): suppressor of IKBKE 1 [K12656]
- DDX3X (104293753): ATP-dependent RNA helicase DDX3X [K11594; EC 5.6.2.7]
- PIN1 (104296014): peptidyl-prolyl cis-trans isomerase NIMA-interacting 1 [K09578; EC 5.2.1.8]
- TKFC (104288860): bifunctional ATP-dependent dihydroxyacetone kinase/FAD-AMP lyase (cyclizing) [K00863; EC 2.7.1.28, 2.7.1.29, 4.6.1.15]
